EMBL GEMs Marinospirillum celere DSM 18438: Transport, Outer Membrane
Organism: Marinospirillum celere DSM 18438
21 reactions and 10 genes.
The model file names no subsystems; reactions are grouped by the subsystem or pathway that their identifiers have in BiGG, VMH, KEGG or MetaCyc, so a group may be only a fragment of its pathway.

reaction | equation | compartment | EC | gene rule | PMID
3-methylbutanoic acid transport via diffusion (extracellular to periplasm) | 3-Methylbutanoic acid [extracellular space] <-> 3-Methylbutanoic acid [periplasm] | several | - | WP_091958745.1 | -
Aerobactin secretion (to extracellular) | Aerobactin minus Fe3 [periplasm] + H+ [periplasm] -> H+ [cytosol] + Aerobactin minus Fe3 [extracellular space] | several | - | - | -
Aerobactin transport via ton system (extracellular) | Aerobactin [extracellular space] + H+ [periplasm] -> H+ [cytosol] + Aerobactin [periplasm] | several | - | - | -
Arsenate transporter (extracellular to periplasm) | Arsenate [extracellular space] <-> Arsenate [periplasm] | several | - | WP_091958745.1 | -
CHOLS LPAREN ex RPAREN | Choline sulfate [extracellular space] <-> Choline sulfate [periplasm] | several | - | WP_091961392.1 | -
Chloramphenicol transport via TolC system | Chloramphenicol [periplasm] + H+ [periplasm] -> H+ [cytosol] + Chloramphenicol [extracellular space] | several | - | WP_091965018.1 and WP_091965023.1 and WP_091965025.1 | -
Doxorubicin transport via TolC system | Doxorubicin [periplasm] + H+ [periplasm] -> H+ [cytosol] + Doxorubicin [extracellular space] | several | - | WP_091965018.1 and WP_091965023.1 and WP_091965025.1 | -
Fe-enterobactin transport via ton system (extracellular) | Fe-enterobactin [extracellular space] + H+ [periplasm] -> H+ [cytosol] + Fe-enterobactin [periplasm] | several | - | - | -
Fusidic acid transport via TolC system | Fusidic acid [periplasm] + H+ [periplasm] -> H+ [cytosol] + Fusidic acid [extracellular space] | several | - | WP_091965018.1 and WP_091965023.1 and WP_091965025.1 | -
Guanine transport via diffusion (extracellular to periplasm) | Guanine [extracellular space] <-> Guanine [periplasm] | several | - | WP_091958745.1 | -
4-hydroxyphenylacetate transport via diffusion (extracellular to periplasm) | 4-Hydroxyphenylacetate [extracellular space] <-> 4-Hydroxyphenylacetate [periplasm] | several | - | WP_091961622.1 | -
KDO(2)-lipid IV A transport via vector (periplasm to extracellular) | KDO(2)-lipid IV(A) [periplasm] -> KDO(2)-lipid IV(A) [extracellular space] | several | - | - | -
Minocycline transport via TolC system | H+ [periplasm] + Minocycline [periplasm] -> H+ [cytosol] + Minocycline [extracellular space] | several | - | WP_091965018.1 and WP_091965023.1 and WP_091965025.1 | -
Oxalate:Formate antiporter (extracellular to periplasm) | Oxalate [extracellular space] <-> Oxalate [periplasm] | several | - | WP_091958745.1 | -
Salmochelin S4 Fe III transport via ton system extracellular | H+ [periplasm] + Salmochelin-S4-Fe-III [extracellular space] -> H+ [cytosol] + Salmochelin-S4-Fe-III [periplasm] | several | - | WP_091959506.1 and WP_091959930.1 and WP_091961147.1 and WP_091964420.1 | -
Toluene  outer membrane porin transport | Toluene [extracellular space] <-> Toluene [periplasm] | several | - | WP_091958745.1 | -
Tetracycline transport via TolC system | H+ [periplasm] + Tetracycline [periplasm] -> H+ [cytosol] + Tetracycline [extracellular space] | several | - | WP_091965018.1 and WP_091965023.1 and WP_091965025.1 | -
Novobiocin transport via diffusion (extracellular to periplasm) | Novobiocin [extracellular space] <-> Novobiocin [periplasm] | several | - | none (spontaneous) | -
Novobiocin transport via TolC system | H+ [periplasm] + Novobiocin [periplasm] -> H+ [cytosol] + Novobiocin [extracellular space] | several | - | WP_091965018.1 and WP_091965023.1 and WP_091965025.1 | -
Rifampin transport via diffusion (extracellular to periplasm) | Rifampin [extracellular space] <-> Rifampin [periplasm] | several | - | none (spontaneous) | -
Rifampin transport via TolC system | H+ [periplasm] + Rifampin [periplasm] -> H+ [cytosol] + Rifampin [extracellular space] | several | - | WP_091965018.1 and WP_091965023.1 and WP_091965025.1 | -